LPS lipid A biosynthesis in Steroidobacter agaridevorans

Class: Bacterial outer membrane biogenesis. Proteins placed by automatic annotation (unreviewed entries).

Member: UDP-N-acetylglucosamine diphosphorylase (EC 2.7.7.23); glucosamine-1-phosphate N-acetyltransferase (EC 2.3.1.157). Genes: glmU (GCM10011487_04290, A0A829Y5I5)
  N-acetyl-alpha-D-glucosamine 1-phosphate + UTP + H(+) = UDP-N-acetyl-alpha-D-glucosamine + diphosphate [RHEA:13509]
  alpha-D-glucosamine 1-phosphate + acetyl-CoA = N-acetyl-alpha-D-glucosamine 1-phosphate + CoA + H(+) [RHEA:13725]
Member: UDP-3-O-(3-hydroxymyristoyl)glucosamine N-acyltransferase (EC 2.3.1.191). Genes: lpxD (GCM10011487_27490, A0A829YBU5)
  a UDP-3-O-[(3R)-3-hydroxyacyl]-alpha-D-glucosamine + a (3R)-hydroxyacyl-[ACP] = a UDP-2-N,3-O-bis[(3R)-3-hydroxyacyl]-alpha-D-glucosamine + holo-[ACP] + H(+) [RHEA:53836]
Member: lipid-A-disaccharide synthase (EC 2.4.1.182). Genes: lpxB (GCM10011487_27520, A0A829YDK3)
  a lipid X + a UDP-2-N,3-O-bis[(3R)-3-hydroxyacyl]-alpha-D-glucosamine = a lipid A disaccharide + UDP + H(+) [RHEA:67828]
